Hyaluronan biosynthesis in Propithecus coquereli

Class: Glycan biosynthesis. Proteins placed by automatic annotation (unreviewed entries).

Member: hyaluronan synthase (EC 2.4.1.212). Genes: ENSPCOG00000018945.1 (A0A2K6FKN4)
  [hyaluronan](n) + UDP-N-acetyl-alpha-D-glucosamine = N-acetyl-beta-D-glucosaminyl-(1->4)-[hyaluronan](n) + UDP + H(+) [RHEA:20465]
  N-acetyl-beta-D-glucosaminyl-(1->4)-[hyaluronan](n) + UDP-alpha-D-glucuronate = [hyaluronan](n+1) + UDP + H(+) [RHEA:12528]
